Adenosylcobalamin biosynthesis in Streptomyces mexicanus

Class: Cofactor biosynthesis. Proteins placed by automatic annotation (unreviewed entries).

Sub-pathway: cob(II)yrinate a,c-diamide from precorrin-2 (aerobic route)
Step 9 of 10: hydrogenobyrinic acid a,c-diamide synthase (glutamine-hydrolyzing) (EC 6.3.5.9). Genes: cobB (H1R13_16410, A0A7X1I4P1)
  hydrogenobyrinate + 2 L-glutamine + 2 ATP + 2 H2O = hydrogenobyrinate a,c-diamide + 2 L-glutamate + 2 ADP + 2 phosphate + 2 H(+) [RHEA:12544]

Sub-pathway: adenosylcobalamin from cob(II)yrinate a,c-diamide
Step 2 of 7: corrinoid adenosyltransferase (EC 2.5.1.17). Genes: H1R13_31440 (A0A7X1I5T8)
  2 cob(II)yrinate a,c diamide + reduced [electron-transfer flavoprotein] + 2 ATP = 2 adenosylcob(III)yrinate a,c-diamide + 2 triphosphate + oxidized [electron-transfer flavoprotein] + 3 H(+) [RHEA:11528]
  2 cob(II)alamin + reduced [electron-transfer flavoprotein] + 2 ATP = 2 adenosylcob(III)alamin + 2 triphosphate + oxidized [electron-transfer flavoprotein] + 3 H(+) [RHEA:28671]
Step 5 of 7: adenosylcobinamide-phosphate guanylyltransferase (EC 2.7.7.62); adenosylcobinamide kinase (EC 2.7.1.156). Genes: H1R13_20645 (A0A7X1I426)
  adenosylcob(III)inamide phosphate + GTP + H(+) = adenosylcob(III)inamide-GDP + diphosphate [RHEA:22712]
  adenosylcob(III)inamide + GTP = adenosylcob(III)inamide phosphate + GDP + H(+) [RHEA:15765]
  adenosylcob(III)inamide + ATP = adenosylcob(III)inamide phosphate + ADP + H(+) [RHEA:15769]
Step 7 of 7: adenosylcobinamide-GDP ribazoletransferase (EC 2.7.8.26). Genes: cobS (H1R13_20670, A0A7X1LRQ4)
  alpha-ribazole 5'-phosphate + adenosylcob(III)inamide-GDP = adenosylcob(III)alamin 5'-phosphate + GMP + H(+) [RHEA:23560]
  alpha-ribazole + adenosylcob(III)inamide-GDP = adenosylcob(III)alamin + GMP + H(+) [RHEA:16049]

Not placed at a step:
Other members. Genes: cobI (H1R13_16405, A0A7X1I0C7), cobQ (H1R13_16430, A0A7X1I0K9), cbiE (H1R13_29250, A0A7X1I4Z6), cobJ (H1R13_16385, A0A7X1LQY7), cbiE (H1R13_16390, A0A7X1LRB3), H1R13_16380 (A0A7X1LRD2), H1R13_11245 (A0A7X1LRN2)
